One subsystem of EMBL GEMs Litorimicrobium taeanense DSM 22007, a genome-scale metabolic model of Litorimicrobium taeanense DSM 22007: 3 reactions and 4 genes.
The model file names no subsystems; reactions are grouped by the subsystem or pathway that their identifiers have in BiGG, VMH, KEGG or MetaCyc, so a group may be only a fragment of its pathway.

1. Acetyl-CoA synthase (propionate), EC 6.2.1.17
   ATP + CoA + Propionate (n-C3:0) => AMP + Propanoyl-CoA + Diphosphate  (cytosol)
   Genes: WP_090269664.1 or WP_090269994.1 or WP_090270039.1

2. Propionyl-CoA carboxylase, EC 6.4.1.3
   ATP + Bicarbonate + Propanoyl-CoA => ADP + H+ + (S)-Methylmalonyl-CoA + Phosphate  (cytosol)
   Genes: WP_090269516.1

3. (S)-Methylmalonate semialdehyde:NAD+ oxidoreductase (CoA-propanoylating), EC 1.2.1.27
   CoA + NAD+ + (S)-Methylmalonate semialdehyde => CO2 + NADH + Propanoyl-CoA  (cytosol)

Subsystem: Propanoate metabolism